Cell wall organisation > sporopollenin > exine wall formation
Lotus japonicus, MapMan bin assignment (PLAZA 5.0)

Identifier: 21.8.3
Parent bin: Cell wall organisation > sporopollenin
Child terms with annotated genes: Cell wall organisation > sporopollenin > exine wall formation > exine patterning factor (DEX1) (1); Cell wall organisation > sporopollenin > exine wall formation > exine patterning factor (NEF1) (1); Cell wall organisation > sporopollenin > exine wall formation > primexine deposition factor (NPU) (1)

Cell wall organisation > sporopollenin > exine wall formation > exine patterning factor (DEX1) (1):
- Lj3g0014893

Cell wall organisation > sporopollenin > exine wall formation > exine patterning factor (NEF1) (1):
Lj1g0002578

Cell wall organisation > sporopollenin > exine wall formation > primexine deposition factor (NPU) (1):
Lj1g0012647
